A KEGG organism pathway
Organism: Humibacter ginsenosidimutans (Prokaryotes > Bacteria > Actinomycetota > Humibacter)
Projected from a reference pathway through KEGG orthologs, so not all of it need apply to this organism.
Only part of this genome's gene assignments is listed here.

Reactions
* 4-Chlorocatechol => 5-Chloro-2-hydroxymuconic semialdehyde. 4-Chlorocatechol + Oxygen <=> 5-Chloro-2-hydroxymuconic semialdehyde (R05406, EC 1.13.11.2). Catalysed by catechol 2,3-dioxygenase: FPZ11_14535; catechol 2,3-dioxygenase: FPZ11_11130.

This pathway is Chlorocyclohexane and chlorobenzene degradation - Humibacter ginsenosidimutans.
KEGG pathway huw00361
Class: Metabolism > Xenobiotics biodegradation and metabolism
